Organism: Limibacillus halophilus. Proteins placed by automatic annotation (unreviewed entries).

Sub-pathway: CMP-3-deoxy-D-manno-octulosonate from 3-deoxy-D-manno-octulosonate and CTP
Step 1 of 1: 3-deoxy-manno-octulosonate cytidylyltransferase (EC 2.7.7.38). Genes: kdsB (FHR98_002396, A0A839SYT9)
  3-deoxy-alpha-D-manno-oct-2-ulosonate + CTP = CMP-3-deoxy-beta-D-manno-octulosonate + diphosphate [RHEA:23448]

Pathway: CMP-3-deoxy-D-manno-octulosonate biosynthesis (nucleotide-sugar biosynthesis) in Limibacillus halophilus.
